# Redox homeostasis > glutathione-based redox regulation > glutathione degradation > oxoprolinase

Organism: Lotus japonicus
Source: MapMan bin assignment (MapMan store resource 543)

Genes assigned to this bin (1):
- lotjagi4g1v0038800

Identifier: 10.3.2.2
Parent bin: Redox homeostasis > glutathione-based redox regulation > glutathione degradation
